UMP biosynthesis via salvage pathway in Veillonella denticariosi JCM 15641

Class: Pyrimidine metabolism. Proteins placed by automatic annotation (unreviewed entries).

Sub-pathway: UMP from uracil
Step 1 of 1: uracil phosphoribosyltransferase (EC 2.4.2.9). Genes: upp (VEHSUH05_07830, A0A2S7Z7M4)
  UMP + diphosphate = 5-phospho-alpha-D-ribose 1-diphosphate + uracil [RHEA:13017]
